alpha-Linolenic acid metabolism - Osmia lignaria (orchard mason bee)
KEGG pathway olg00592
Organism: Osmia lignaria (orchard mason bee) (Eukaryotes > Animals > Insects > Hymenoptera)
Projected from a reference pathway through KEGG orthologs, so not all of it need apply to this organism.
Class: Metabolism > Lipid metabolism

Reactions
OPC8-CoA => trans-2-Enoyl-OPC8-CoA. OPC8-CoA + FAD <=> trans-2-Enoyl-OPC8-CoA + FADH2 (R07888, EC 1.3.3.6). Catalysed by acyl-CoA oxidase: 117608269, 117604004.
OPC6-CoA => trans-2-Enoyl-OPC6-CoA. OPC6-CoA + FAD <=> trans-2-Enoyl-OPC6-CoA + FADH2 (R07892, EC 1.3.3.6). Catalysed by acyl-CoA oxidase: 117608269, 117604004.
OPC4-CoA => trans-2-Enoyl-OPC4-CoA. OPC4-CoA + FAD <=> trans-2-Enoyl-OPC4-CoA + FADH2 (R07896, EC 1.3.3.6). Catalysed by acyl-CoA oxidase: 117608269, 117604004.
Phosphatidylcholine => (9Z,12Z,15Z)-Octadecatrienoic acid. Phosphatidylcholine + H2O <=> 1-Acyl-sn-glycero-3-phosphocholine + (9Z,12Z,15Z)-Octadecatrienoic acid (R07859, EC 3.1.1.4). Catalysed by secretory phospholipase A2: 117607860, 117609511, 117610009, 117604797; phospholipase B1, membrane-associated: 117606621; calcium-independent phospholipase A2: 117604607.
